Trehalose biosynthesis in Burkholderia pseudomallei K96243

Class: Glycan biosynthesis. Proteins placed by automatic annotation (unreviewed entries).

Member: alpha,alpha-trehalose-phosphate synthase (UDP-forming) (EC 2.4.1.15). Genes: otsA (BPSL2410, Q63SB4), otsA (BPSL1044, Q63W45)
  D-glucose 6-phosphate + UDP-alpha-D-glucose = alpha,alpha-trehalose 6-phosphate + UDP + H(+) [RHEA:18889]
Member: trehalose-phosphatase (EC 3.1.3.12). Genes: otsB (BPSL2411, Q63SB3)
  alpha,alpha-trehalose 6-phosphate + H2O = alpha,alpha-trehalose + phosphate [RHEA:23420]
Other members. Genes: BPSL2078 (Q63T89)
